Valine, leucine and isoleucine biosynthesis - Abiotrophia defectiva
KEGG pathway adc00290
Organism: Abiotrophia defectiva (Prokaryotes > Bacteria > Bacilli > Abiotrophia)
Derived from the reference map by orthology, which does not show that the pathway is active here.
Only part of this genome's gene assignments is listed here.
Class: Metabolism > Amino acid metabolism

Reactions
* 3-Methyl-2-oxobutanoic acid => L-Valine. L-Valine + 2-Oxoglutarate <=> 3-Methyl-2-oxobutanoic acid + L-Glutamate (R01214, EC 2.6.1.42). Catalysed by branched-chain amino acid aminotransferase: FOC79_01665.
* (S)-3-Methyl-2-oxopentanoic acid => L-Isoleucine. L-Isoleucine + 2-Oxoglutarate <=> (S)-3-Methyl-2-oxopentanoic acid + L-Glutamate (R02199, EC 2.6.1.42). Catalysed by branched-chain amino acid aminotransferase: FOC79_01665.
* L-Leucine <=> 4-Methyl-2-oxopentanoate. L-Leucine + 2-Oxoglutarate <=> 4-Methyl-2-oxopentanoate + L-Glutamate (R01090, EC 2.6.1.42). Catalysed by branched-chain amino acid aminotransferase: FOC79_01665.
